Gluconeogenesis in Sphingomonas naasensis

Class: Carbohydrate biosynthesis. Proteins placed by automatic annotation (unreviewed entries).

Member: glucose-6-phosphate isomerase (EC 5.3.1.9). Genes: pgi (E5A74_12270, A0A4S1WK77)
  alpha-D-glucose 6-phosphate = beta-D-fructose 6-phosphate [RHEA:11816]
Member: triose-phosphate isomerase (EC 5.3.1.1). Genes: tpiA (E5A74_02015, A0A4S1WSF2)
  D-glyceraldehyde 3-phosphate = dihydroxyacetone phosphate [RHEA:18585]
Member: phosphoenolpyruvate carboxykinase (ATP) (EC 4.1.1.49). Genes: pckA (E5A74_05715, A0A4S1WLZ5)
  oxaloacetate + ATP = phosphoenolpyruvate + ADP + CO2 [RHEA:18617]
